# Photosynthesis > photophosphorylation > photosystem II > assembly > assembly factor (Psb32)

Organism: Musa acuminata
Source: MapMan bin assignment (PLAZA 5.0)

Genes assigned to this bin (1):
- Ma03_g08990

Identifier: 1.1.1.3.12
Parent bin: Photosynthesis > photophosphorylation > photosystem II > assembly
